Carbon fixation pathways in prokaryotes - Ruminiclostridium herbifermentans
KEGG pathway rher00720
Organism: Ruminiclostridium herbifermentans (Prokaryotes > Bacteria > Clostridia > Ruminiclostridium)
Projected from a reference pathway through KEGG orthologs, so not all of it need apply to this organism.
Class: Metabolism > Energy metabolism

## Phosphate acetyltransferase-acetate kinase pathway, acetyl-CoA => acetate (module M00579, complete in this genome)
1. Acetyl-CoA <=> Acetyl phosphate. Acetyl-CoA + Orthophosphate <=> CoA + Acetyl phosphate (R00230, EC 2.3.1.8). Catalysed by phosphate acetyltransferase: pta (EHE19_007890); putative phosphotransacetylase: EHE19_015910.
2. Acetyl phosphate <=> Acetate. ATP + Acetate <=> ADP + Acetyl phosphate (R00315, EC 2.7.2.1). Catalysed by acetate kinase: EHE19_007895.

## Reductive citrate cycle (Arnon-Buchanan cycle) (module M00173, partly present)
1. Acetyl-CoA => Pyruvate. 2 Reduced ferredoxin + Acetyl-CoA + CO2 + 2 H+ <=> 2 Oxidized ferredoxin + Pyruvate + CoA (R01196, EC 1.2.7.1, 1.2.7.11). Catalysed by pyruvate ferredoxin oxidoreductase alpha subunit: porA (EHE19_009680); pyruvate ferredoxin oxidoreductase beta subunit: EHE19_009685; pyruvate ferredoxin oxidoreductase delta subunit: EHE19_009675; pyruvate ferredoxin oxidoreductase gamma subunit: EHE19_009670; 2-oxoglutarate/2-oxoacid ferredoxin oxidoreductase subunit alpha: EHE19_011985; 2-oxoglutarate/2-oxoacid ferredoxin oxidoreductase subunit beta: EHE19_011980; pyruvate-ferredoxin/flavodoxin oxidoreductase: nifJ (EHE19_013790), nifJ (EHE19_013820). Alternatively: Pyruvate + CoA + Oxidized flavodoxin <=> Acetyl-CoA + CO2 + Reduced flavodoxin (R10866, EC 1.2.8.1). Catalysed by pyruvate-ferredoxin/flavodoxin oxidoreductase: nifJ.
2. Pyruvate => Phosphoenolpyruvate. ATP + Pyruvate + Orthophosphate <=> AMP + Phosphoenolpyruvate + Diphosphate (R00206, EC 2.7.9.1). Catalysed by pyruvate, orthophosphate dikinase: EHE19_009230.
3. Phosphoenolpyruvate => Oxaloacetate. Reaction R00345. No gene is listed for this step.
4. Oxaloacetate => (S)-Malate. Reaction R00342. No gene is listed for this step.
5. (S)-Malate <=> Fumarate. (S)-Malate <=> Fumarate + H2O (R01082, EC 4.2.1.2). Catalysed by fumarate hydratase subunit alpha: EHE19_004860, EHE19_014940; fumarate hydratase subunit beta: EHE19_004865, EHE19_014935.
6. Fumarate <=> Succinate. Reaction R02164 or R00402. No gene is listed for this step.
7. Succinate => Succinyl-CoA. Reaction R00405. No gene is listed for this step.
8. Succinyl-CoA => 2-Oxoglutarate. 2 Reduced ferredoxin + Succinyl-CoA + CO2 + 2 H+ <=> 2 Oxidized ferredoxin + 2-Oxoglutarate + CoA (R01197, EC 1.2.7.11, 1.2.7.3). Catalysed by 2-oxoglutarate/2-oxoacid ferredoxin oxidoreductase subunit alpha: EHE19_011985; 2-oxoglutarate/2-oxoacid ferredoxin oxidoreductase subunit beta: EHE19_011980; 2-oxoglutarate ferredoxin oxidoreductase subunit delta: EHE19_011990; 2-oxoglutarate ferredoxin oxidoreductase subunit gamma: EHE19_011975.
9. 2-Oxoglutarate => Isocitrate. Isocitrate + NADP+ <=> 2-Oxoglutarate + CO2 + NADPH + H+ (R00267, EC 1.1.1.42). Catalysed by isocitrate dehydrogenase: EHE19_006085.
10. Isocitrate => cis-Aconitate. Isocitrate <=> cis-Aconitate + H2O (R01900, EC 4.2.1.3). Catalysed by aconitate hydratase: EHE19_007705.
11. cis-Aconitate => Citrate. Citrate <=> cis-Aconitate + H2O (R01325, EC 4.2.1.3). Catalysed by aconitate hydratase: EHE19_007705.
12. Citrate => (3S)-Citryl-CoA. Reaction R01322. No gene is listed for this step.
13. (3S)-Citryl-CoA => Oxaloacetate + Acetyl-CoA. Reaction R00354. No gene is listed for this step.

## Reductive acetyl-CoA pathway (Wood-Ljungdahl pathway) (module M00377, partly present)
1. CO2 => CO. CO + H2O + 2 Oxidized ferredoxin <=> CO2 + 2 Reduced ferredoxin + 2 H+ (R07157, EC 1.2.7.4). Catalysed by anaerobic carbon-monoxide dehydrogenase iron sulfur subunit: EHE19_004755; anaerobic carbon-monoxide dehydrogenase catalytic subunit: cooS (EHE19_006575).
2. From the substrate of step 1: CO2 => Formate. Reaction R00134 or R12754. No gene is listed for this step.
3. Formate + Tetrahydrofolate => 10-Formyltetrahydrofolate. Tetrahydrofolate + Formate + ATP <=> ADP + Orthophosphate + 10-Formyltetrahydrofolate (R00943, EC 6.3.4.3). Catalysed by formate--tetrahydrofolate ligase: EHE19_000095.
4. 10-Formyltetrahydrofolate => 5,10-Methenyltetrahydrofolate. 5,10-Methenyltetrahydrofolate + H2O <=> 10-Formyltetrahydrofolate + H+ (R01655, EC 3.5.4.9). Catalysed by methylenetetrahydrofolate dehydrogenase (NADP+) / methenyltetrahydrofolate cyclohydrolase: folD (EHE19_008800).
5. 5,10-Methenyltetrahydrofolate => 5,10-Methylenetetrahydrofolate. 5,10-Methylenetetrahydrofolate + NADP+ <=> 5,10-Methenyltetrahydrofolate + NADPH (R01220, EC 1.5.1.5). Catalysed by methylenetetrahydrofolate dehydrogenase (NADP+) / methenyltetrahydrofolate cyclohydrolase: folD.
6. 5,10-Methylenetetrahydrofolate => 5-Methyltetrahydrofolate. 5-Methyltetrahydrofolate + NAD+ <=> 5,10-Methylenetetrahydrofolate + NADH + H+ (R07168, EC 1.5.1.54). Catalysed by methylenetetrahydrofolate reductase (NADH): metF (EHE19_006880).
7. CO + 5-Methyltetrahydrofolate => Tetrahydrofolate + Acetyl-CoA. Reaction R02289 then R08433 or R10243. No gene is listed for this step.

## Further reactions
  Acetate => Acetyl-CoA. ATP + Acetate + CoA <=> AMP + Diphosphate + Acetyl-CoA (R00235, EC 6.2.1.1). Catalysed by acetyl-CoA synthetase: EHE19_012330, EHE19_013140.

## Modules complete in this genome
  Phosphate acetyltransferase-acetate kinase pathway, acetyl-CoA => acetate (M00579)
